# Cytoskeleton organisation > microtubular network > microtubule Tubulin heterodimer formation > Augmin gamma-Tubulin Ring Complex recruiting complex > component AUG2

Organism: Oryza sativa Kitaake
Source: MapMan bin assignment (PLAZA 5.0)

Genes assigned to this bin (1):
- OsKitaake08g066200

Identifier: 20.1.2.2.2
Parent bin: Cytoskeleton organisation > microtubular network > microtubule Tubulin heterodimer formation > Augmin gamma-Tubulin Ring Complex recruiting complex
